# Sphingolipid metabolism - Encephalitozoon cuniculi
KEGG pathway ecu00600
Organism: Encephalitozoon cuniculi (Eukaryotes > Fungi > Fungi incertae sedis > Microsporidia)
Genes are placed on KEGG's reference pathway by orthology. The organism may not use every step.
Class: Metabolism > Lipid metabolism

## Sphingosine biosynthesis (module M00099, partly present)
(1) Palmitoyl-CoA => 3-Dehydrosphinganine. Palmitoyl-CoA + L-Serine <=> 3-Dehydrosphinganine + CoA + CO2 (R01281, EC 2.3.1.50). Catalysed by serine palmitoyltransferase: ECU05_0730, ECU02_0860.
(2) 3-Dehydrosphinganine => Sphinganine. Sphinganine + NADP+ <=> 3-Dehydrosphinganine + NADPH + H+ (R02978, EC 1.1.1.102). Catalysed by 3-dehydrosphinganine reductase: ECU11_1070.
(3) Sphinganine => Dihydroceramide. Acyl-CoA + Sphinganine <=> CoA + Dihydroceramide (R06517, EC 2.3.1.291). Catalysed by sphingoid base N-palmitoyltransferase: ECU08_1350.
(4) Dihydroceramide => N-Acylsphingosine. Reaction R06519. No gene is listed for this step.
(5) N-Acylsphingosine => Sphingosine. Reaction R01494. No gene is listed for this step.

## Further reactions
* Sphingosine => N-Acylsphingosine. Acyl-CoA + Sphingosine <=> CoA + N-Acylsphingosine (R01496, EC 2.3.1.291). Catalysed by sphingoid base N-palmitoyltransferase: ECU08_1350.
